A KEGG organism pathway
Organism: Enterobacter chuandaensis (Prokaryotes > Bacteria > Enterobacteria > Enterobacter)
Derived from the reference map by orthology, which does not show that the pathway is active here.
Only part of this genome's gene assignments is listed here.

Reaction sequence 1:
Step 1: Acetyl-CoA <=> Acetyl phosphate. Acetyl-CoA + Orthophosphate <=> CoA + Acetyl phosphate (R00230, EC 2.3.1.8). Catalysed by phosphate acetyltransferase: pta (RQP59_16595).
Step 2: Acetyl phosphate <=> Acetate. ATP + Acetate <=> ADP + Acetyl phosphate (R00315, EC 2.7.2.1). Catalysed by acetate kinase: ackA (RQP59_16590).

Further reactions:
  Taurine => Aminoacetaldehyde + Sulfite. Taurine + 2-Oxoglutarate + Oxygen <=> Sulfite + Aminoacetaldehyde + Succinate + CO2 (R05320, EC 1.14.11.17). Catalysed by taurine dioxygenase: tauD (RQP59_04980).

Name of this pathway: Taurine and hypotaurine metabolism - Enterobacter chuandaensis
KEGG pathway echu00430
Class: Metabolism > Metabolism of other amino acids

Modules complete in this genome:
  Phosphate acetyltransferase-acetate kinase pathway, acetyl-CoA => acetate (M00579)
